Organism: Paenibacillus donghaensis. Proteins placed by automatic annotation (unreviewed entries).

Sub-pathway: D-ribose 5-phosphate from D-ribulose 5-phosphate (non-oxidative stage)
Step 1 of 1: ribose-5-phosphate isomerase (EC 5.3.1.6). Genes: rpiA (B9T62_10065, A0A2Z2KM37)
  aldehydo-D-ribose 5-phosphate = D-ribulose 5-phosphate [RHEA:14657]

Sub-pathway: D-glyceraldehyde 3-phosphate and beta-D-fructose 6-phosphate from D-ribose 5-phosphate and D-xylulose 5-phosphate (non-oxidative stage)
Step 2 of 3: transaldolase (EC 2.2.1.2). Genes: fsa (B9T62_10050, A0A2Z2KG16), fsa (B9T62_02340, A0A2Z2KM87)
  D-sedoheptulose 7-phosphate + D-glyceraldehyde 3-phosphate = D-erythrose 4-phosphate + beta-D-fructose 6-phosphate [RHEA:17053]

Sub-pathway: D-ribulose 5-phosphate from D-glucose 6-phosphate (oxidative stage)
Step 1 of 3: glucose-6-phosphate dehydrogenase (NADP(+)) (EC 1.1.1.49); glucose-6-phosphate dehydrogenase [NAD(P)(+)] (EC 1.1.1.363). Genes: zwf (B9T62_02345, A0A2Z2KCQ9), zwf (B9T62_26825, A0A2Z2KED6)
  D-glucose 6-phosphate + NADP(+) = 6-phospho-D-glucono-1,5-lactone + NADPH + H(+) [RHEA:15841]
Step 3 of 3: phosphogluconate dehydrogenase (NADP(+)-dependent, decarboxylating) (EC 1.1.1.44). Genes: B9T62_02335 (A0A2Z2K5C1), B9T62_09510 (A0A2Z2KJ95)
  6-phospho-D-gluconate + NADP(+) = D-ribulose 5-phosphate + CO2 + NADPH [RHEA:10116]

Pathway: pentose phosphate pathway (carbohydrate degradation) in Paenibacillus donghaensis.
